RNA biosynthesis > transcriptional regulation > transcription factor (AS2/LOB)
Salvia bowleyana, MapMan bin assignment (PLAZA 5.0)

Identifier: 15.5.24
Parent bin: RNA biosynthesis > transcriptional regulation

Genes assigned to this bin (58):
- SalBow7G1043
- SalBow1G6252
- SalBow3G0958
- SalBow6G5990
- SalBow6G3107
- SalBow1G5802
- SalBow5G1985
- SalBow5G0537
- SalBow2G2591
- SalBow6G0132
- SalBow7G2093
- SalBow1G2986
- SalBow3G3769
- SalBow5G3386
- SalBow6G0588
- SalBow3G0534
- SalBow5G1584
- SalBow1G4935
- SalBow1G8373
- SalBow4G1681
- SalBow1G2574
- SalBow6G6264
- SalBow3G3914
- SalBow6G2308
- SalBow6G2071
- SalBow1G0944
- SalBow5G2404
- SalBow6G2239
- SalBow8G3060
- SalBow3G1929
- SalBow1G3516
- SalBow7G2299
- SalBow3G3984
- SalBow7G0691
- SalBow1G3052
- SalBow5G5700
- SalBow5G4814
- SalBow8G5529
- SalBow5G1154
- SalBow5G2010
- SalBow6G6152
- SalBow3G0034
- SalBow4G0737
- SalBow8G3292
- SalBow8G5282
- SalBow2G1162
- SalBow6G3453
- SalBow3G3617
- SalBow3G3431
- SalBow1G3417
- SalBow8G1663
- SalBow6G5597
- SalBow1G5972
- SalBow6G6759
- SalBow6G4281
- SalBow6G2945
- SalBow8G4415
- SalBow4G3033
